ecModel (Yeast-Species-GEMs, ec_Saccharomyces_eubayanus_GEM): Biosynthesis of secondary metabolites (part 6 of 6)
Organism: Saccharomyces eubayanus
846 reactions and 267 genes.

- 2 hydrogen peroxide [peroxisome] + 2.2222e-09 prot_A0A0L8RPJ1 [cytoplasm] -> 2 H2O [peroxisome] + oxygen [peroxisome]. catalase (No1), encoded by A0A0L8RPJ1_SACEU.
- formaldehyde + glutathione + NAD + 3.1458e-06 prot_A0A0L8RL32 -> H+ + NADH + S-formylglutathione in the cytoplasm. formaldehyde dehydrogenase (No1), encoded by A0A0L8RL32_SACEU.
- glycogen + phosphate + 5.5006e-06 prot_A0A0L8RAK3 -> D-glucose 1-phosphate in the cytoplasm. glycogen phosphorylase (No1), encoded by A0A0L8RAK3_SACEU.
- ATP + D-fructose -> pmet_r_0533 in the cytoplasm. hexokinase (D-fructose:ATP) (arm), encoded by A0A0L8RIF7_SACEU or A0A0L8RF89_SACEU or A0A0L8RL34_SACEU.
- pmet_r_0533 + 4.9781e-06 prot_A0A0L8RIF7 -> ADP + D-fructose 6-phosphate + H+ in the cytoplasm. hexokinase (D-fructose:ATP) (No1), encoded by A0A0L8RIF7_SACEU.
- pmet_r_0533 + 4.9781e-06 prot_A0A0L8RF89 -> ADP + D-fructose 6-phosphate + H+ in the cytoplasm. hexokinase (D-fructose:ATP) (No2), encoded by A0A0L8RF89_SACEU.
- pmet_r_0533 + 4.9781e-06 prot_A0A0L8RL34 -> ADP + D-fructose 6-phosphate + H+ in the cytoplasm. hexokinase (D-fructose:ATP) (No3), encoded by A0A0L8RL34_SACEU.
- ATP + D-mannose -> pmet_r_0535 in the cytoplasm. hexokinase (D-mannose:ATP) (arm), encoded by A0A0L8RIF7_SACEU or A0A0L8RF89_SACEU or A0A0L8RL34_SACEU.
- 4.9781e-06 prot_A0A0L8RIF7 + pmet_r_0535 -> ADP + D-mannose 6-phosphate + H+ in the cytoplasm. hexokinase (D-mannose:ATP) (No1), encoded by A0A0L8RIF7_SACEU.
- 4.9781e-06 prot_A0A0L8RF89 + pmet_r_0535 -> ADP + D-mannose 6-phosphate + H+ in the cytoplasm. hexokinase (D-mannose:ATP) (No2), encoded by A0A0L8RF89_SACEU.
- 4.9781e-06 prot_A0A0L8RL34 + pmet_r_0535 -> ADP + D-mannose 6-phosphate + H+ in the cytoplasm. hexokinase (D-mannose:ATP) (No3), encoded by A0A0L8RL34_SACEU.
- isocitrate + NADP(+) -> pmet_r_0661 in the peroxisome. isocitrate dehydrogenase (NADP+), peroxisomal (arm), encoded by A0A0L8RER2_SACEU or A0A0L8RD82_SACEU or A0A0L8RMC1_SACEU.
- 4.7646e-06 prot_A0A0L8RER2 [cytoplasm] + pmet_r_0661 [peroxisome] -> 2-oxoglutarate [peroxisome] + CO2 [peroxisome] + NADPH [peroxisome]. isocitrate dehydrogenase (NADP+), peroxisomal (No1), encoded by A0A0L8RER2_SACEU.
- 4.7646e-06 prot_A0A0L8RD82 [cytoplasm] + pmet_r_0661 [peroxisome] -> 2-oxoglutarate [peroxisome] + CO2 [peroxisome] + NADPH [peroxisome]. isocitrate dehydrogenase (NADP+), peroxisomal (No2), encoded by A0A0L8RD82_SACEU.
- 4.7646e-06 prot_A0A0L8RMC1 [cytoplasm] + pmet_r_0661 [peroxisome] -> 2-oxoglutarate [peroxisome] + CO2 [peroxisome] + NADPH [peroxisome]. isocitrate dehydrogenase (NADP+), peroxisomal (No3), encoded by A0A0L8RMC1_SACEU.
- ATP + dADP + 1.3323e-07 prot_A0A0L8RFN4 -> ADP + dATP in the cytoplasm. nucleoside diphosphate kinase (No1), encoded by A0A0L8RFN4_SACEU.
- ATP + dCDP + 1.3323e-07 prot_A0A0L8RFN4 -> ADP + dCTP in the cytoplasm. nucleoside diphosphate kinase (No1), encoded by A0A0L8RFN4_SACEU.
- ATP + dGDP + 1.3323e-07 prot_A0A0L8RFN4 -> ADP + dGTP in the cytoplasm. nucleoside diphosphate kinase (No1), encoded by A0A0L8RFN4_SACEU.
- ATP + dTDP + 2.0886e-05 prot_A0A0L8RFN4 -> ADP + dTTP in the cytoplasm. nucleoside diphosphate kinase (No1), encoded by A0A0L8RFN4_SACEU.
- ATP + GDP + 1.3323e-07 prot_A0A0L8RFN4 -> ADP + GTP in the cytoplasm. nucleoside diphosphate kinase (No1), encoded by A0A0L8RFN4_SACEU.
- ATP + IDP + 1.3323e-07 prot_A0A0L8RFN4 -> ADP + ITP in the cytoplasm. nucleoside diphosphate kinase (No1), encoded by A0A0L8RFN4_SACEU.
- ATP + UDP + 1.3323e-07 prot_A0A0L8RFN4 -> ADP + UTP in the cytoplasm. nucleoside-diphosphate kinase (ATP:UDP) (No1), encoded by A0A0L8RFN4_SACEU.
- 2 5-aminolevulinate + 1.7253e-05 prot_A0A0L8RJ32 -> H+ + 2 H2O + porphobilinogen in the cytoplasm. porphobilinogen synthase (No1), encoded by A0A0L8RJ32_SACEU.
- H2O + 4 porphobilinogen -> 4 ammonium + preuroporphyrinogen in the cytoplasm. hydroxymethylbilane synthase (EC 2.5.1.61), encoded by A0A0L8RL77_SACEU.
- preuroporphyrinogen -> H2O + uroporphyrinogen III in the cytoplasm. uroporphyrinogen-III synthase (EC 4.2.1.75), encoded by A0A0L8RBF1_SACEU.
- 4 H+ + uroporphyrinogen III + 0.00087627 prot_A0A0L8RP06 -> 4 CO2 + coproporphyrinogen III in the cytoplasm. uroporphyrinogen decarboxylase (uroporphyrinogen III) (No1), encoded by A0A0L8RP06_SACEU.
- coproporphyrinogen III + 2 H+ + oxygen -> 2 CO2 + 2 H2O + protoporphyrinogen in the cytoplasm. coproporphyrinogen oxidase (O2 required) (EC 1.3.3.3), encoded by A0A0L8RMW2_SACEU.
- FAD [mitochondrion] + L-proline [mitochondrion] + 0.00015319 prot_A0A0L8REI8 [cytoplasm] -> 1-pyrroline-5-carboxylate [mitochondrion] + FADH2 [mitochondrion]. proline oxidase (NAD) (No1), encoded by A0A0L8REI8_SACEU.
- 3 oxygen [mitochondrion] + 2 protoporphyrinogen [mitochondrion] + 4.6296e-05 prot_A0A0L8RKD8 [cytoplasm] -> 6 H2O [mitochondrion] + 2 protoporphyrin [mitochondrion]. protoporphyrinogen oxidase (No1), encoded by A0A0L8RKD8_SACEU.
- iron(2+) [mitochondrion] + protoporphyrin [mitochondrion] + 0.00092593 prot_A0A0L8RBB5 [cytoplasm] -> ferroheme b [mitochondrion] + 2 H+ [mitochondrion]. ferrochelatase (No1), encoded by A0A0L8RBB5_SACEU.
- nicotinamide ribose + phosphate + 4.9603e-06 prot_A0A0L8REU9 + 4.9603e-06 prot_A0A0L8REN9 + 4.9603e-06 prot_A0A0L8RPK1 -> alpha-D-ribose 1-phosphate(2-) + H+ + nicotinamide in the cytoplasm. purine-nucleoside phosphorylase (No1), encoded by A0A0L8RPK1_SACEU and A0A0L8REU9_SACEU and A0A0L8REN9_SACEU.
- 3-hexaprenyl-4,5-dihydroxybenzoic acid [mitochondrion] + S-adenosyl-L-methionine [mitochondrion] + 3.9683e-05 prot_A0A0L8RCT4 [cytoplasm] + 3.9683e-05 prot_A0A0L8REN1 [cytoplasm] + 3.9683e-05 prot_A0A0L8RHQ7 [cytoplasm] + 3.9683e-05 prot_A0A0L8RIX4 [cytoplasm] + 3.9683e-05 prot_A0A0L8RK88 [cytoplasm] -> 3-hexaprenyl-4-hydroxy-5-methoxybenzoic acid [mitochondrion] + H+ [mitochondrion] + S-adenosyl-L-homocysteine [mitochondrion]. S-adenosyl-L-methionine:3-hexaprenyl-4,5-dihydroxylate O-methyltransferase (No1), encoded by A0A0L8RIX4_SACEU and A0A0L8RK88_SACEU and A0A0L8REN1_SACEU and A0A0L8RCT4_SACEU and A0A0L8RHQ7_SACEU.
- 5,10-methenyl-THF [mitochondrion] + H2O [mitochondrion] + 3.0899e-07 prot_A0A0L8RDK2 [cytoplasm] + 3.0899e-07 prot_A0A0L8RKX5 [cytoplasm] + 3.0899e-07 prot_A0A0L8RNY4 [cytoplasm] + 3.0899e-07 prot_A0A0L8RPE1 [cytoplasm] -> 5-formyltetrahydrofolic acid [mitochondrion] + H+ [mitochondrion]. tetrahydrofolate aminomethyltransferase (No1), encoded by A0A0L8RPE1_SACEU and A0A0L8RNY4_SACEU and A0A0L8RKX5_SACEU and A0A0L8RDK2_SACEU.
- lauroyl-CoA [endoplasmic reticulum membrane] + malonyl-CoA [endoplasmic reticulum membrane] + H+ [endoplasmic reticulum membrane] + 3.8052e-05 prot_A0A0L8RG70 [cytoplasm] -> CO2 [endoplasmic reticulum membrane] + CoA [endoplasmic reticulum membrane] + 3-oxotetradecanoyl-CoA [endoplasmic reticulum membrane]. elongase I (3-oxotetradecanoyl-CoA) (No1), encoded by A0A0L8RG70_SACEU.
- H+ [mitochondrial membrane] + phosphatidyl-L-serine (1-16:0, 2-16:1) [mitochondrial membrane] + 0.0052083 prot_A0A0L8RC11 [cytoplasm] -> CO2 [mitochondrial membrane] + phosphatidylethanolamine (1-16:0, 2-16:1) [mitochondrial membrane]. PS decarboxylase (1-16:0, 2-16:1), mitochondrial membrane (No1), encoded by A0A0L8RC11_SACEU.
- H+ [mitochondrial membrane] + phosphatidyl-L-serine (1-16:1, 2-16:1) [mitochondrial membrane] + 0.0052083 prot_A0A0L8RC11 [cytoplasm] -> CO2 [mitochondrial membrane] + phosphatidylethanolamine (1-16:1, 2-16:1) [mitochondrial membrane]. PS decarboxylase (1-16:1, 2-16:1), mitochondrial membrane (No1), encoded by A0A0L8RC11_SACEU.
- H+ [mitochondrial membrane] + phosphatidyl-L-serine (1-18:0, 2-16:1) [mitochondrial membrane] + 0.0052083 prot_A0A0L8RC11 [cytoplasm] -> CO2 [mitochondrial membrane] + phosphatidylethanolamine (1-18:0, 2-16:1) [mitochondrial membrane]. PS decarboxylase (1-18:0, 2-16:1), mitochondrial membrane (No1), encoded by A0A0L8RC11_SACEU.
- H+ [mitochondrial membrane] + phosphatidyl-L-serine (1-18:1, 2-16:1) [mitochondrial membrane] + 0.0052083 prot_A0A0L8RC11 [cytoplasm] -> CO2 [mitochondrial membrane] + phosphatidylethanolamine (1-18:1, 2-16:1) [mitochondrial membrane]. PS decarboxylase (1-18:1, 2-16:1), mitochondrial membrane (No1), encoded by A0A0L8RC11_SACEU.
- H+ [mitochondrial membrane] + phosphatidyl-L-serine (1-16:0, 2-18:1) [mitochondrial membrane] + 0.0052083 prot_A0A0L8RC11 [cytoplasm] -> CO2 [mitochondrial membrane] + phosphatidylethanolamine (1-16:0, 2-18:1) [mitochondrial membrane]. PS decarboxylase (1-16:0, 2-18:1), mitochondrial membrane (No1), encoded by A0A0L8RC11_SACEU.
- H+ [mitochondrial membrane] + phosphatidyl-L-serine (1-16:1, 2-18:1) [mitochondrial membrane] + 0.0052083 prot_A0A0L8RC11 [cytoplasm] -> CO2 [mitochondrial membrane] + phosphatidylethanolamine (1-16:1, 2-18:1) [mitochondrial membrane]. PS decarboxylase (1-16:1, 2-18:1), mitochondrial membrane (No1), encoded by A0A0L8RC11_SACEU.
- H+ [mitochondrial membrane] + phosphatidyl-L-serine (1-18:0, 2-18:1) [mitochondrial membrane] + 0.0052083 prot_A0A0L8RC11 [cytoplasm] -> CO2 [mitochondrial membrane] + phosphatidylethanolamine (1-18:0, 2-18:1) [mitochondrial membrane]. PS decarboxylase (1-18:0, 2-18:1), mitochondrial membrane (No1), encoded by A0A0L8RC11_SACEU.
- H+ [mitochondrial membrane] + phosphatidyl-L-serine (1-18:1, 2-18:1) [mitochondrial membrane] + 0.0052083 prot_A0A0L8RC11 [cytoplasm] -> CO2 [mitochondrial membrane] + phosphatidylethanolamine (1-18:1, 2-18:1) [mitochondrial membrane]. PS decarboxylase (1-18:1, 2-18:1), mitochondrial membrane (No1), encoded by A0A0L8RC11_SACEU.
- phosphatidyl-L-serine (1-16:0, 2-16:1) [Golgi membrane] + H+ [Golgi membrane] + 0.0052083 prot_A0A0L8RJM9 [cytoplasm] -> CO2 [Golgi membrane] + phosphatidylethanolamine (1-16:0, 2-16:1) [Golgi membrane]. PS decarboxylase (1-16:0, 2-16:1), Golgi membrane (No1), encoded by A0A0L8RJM9_SACEU.
- H+ [Golgi membrane] + phosphatidyl-L-serine (1-16:1, 2-16:1) [Golgi membrane] + 0.0052083 prot_A0A0L8RJM9 [cytoplasm] -> CO2 [Golgi membrane] + phosphatidylethanolamine (1-16:1, 2-16:1) [Golgi membrane]. PS decarboxylase (1-16:1, 2-16:1), Golgi membrane (No1), encoded by A0A0L8RJM9_SACEU.
- H+ [Golgi membrane] + phosphatidyl-L-serine (1-18:0, 2-16:1) [Golgi membrane] + 0.0052083 prot_A0A0L8RJM9 [cytoplasm] -> CO2 [Golgi membrane] + phosphatidylethanolamine (1-18:0, 2-16:1) [Golgi membrane]. PS decarboxylase (1-18:0, 2-16:1), Golgi membrane (No1), encoded by A0A0L8RJM9_SACEU.
- H+ [Golgi membrane] + phosphatidyl-L-serine (1-18:1, 2-16:1) [Golgi membrane] + 0.0052083 prot_A0A0L8RJM9 [cytoplasm] -> CO2 [Golgi membrane] + phosphatidylethanolamine (1-18:1, 2-16:1) [Golgi membrane]. PS decarboxylase (1-18:1, 2-16:1), Golgi membrane (No1), encoded by A0A0L8RJM9_SACEU.
- H+ [Golgi membrane] + phosphatidyl-L-serine (1-16:0, 2-18:1) [Golgi membrane] + 0.0052083 prot_A0A0L8RJM9 [cytoplasm] -> CO2 [Golgi membrane] + phosphatidylethanolamine (1-16:0, 2-18:1) [Golgi membrane]. PS decarboxylase (1-16:0, 2-18:1), Golgi membrane (No1), encoded by A0A0L8RJM9_SACEU.
- H+ [Golgi membrane] + phosphatidyl-L-serine (1-16:1, 2-18:1) [Golgi membrane] + 0.0052083 prot_A0A0L8RJM9 [cytoplasm] -> CO2 [Golgi membrane] + phosphatidylethanolamine (1-16:1, 2-18:1) [Golgi membrane]. PS decarboxylase (1-16:1, 2-18:1), Golgi membrane (No1), encoded by A0A0L8RJM9_SACEU.
- H+ [Golgi membrane] + phosphatidyl-L-serine (1-18:0, 2-18:1) [Golgi membrane] + 0.0052083 prot_A0A0L8RJM9 [cytoplasm] -> CO2 [Golgi membrane] + phosphatidylethanolamine (1-18:0, 2-18:1) [Golgi membrane]. PS decarboxylase (1-18:0, 2-18:1), Golgi membrane (No1), encoded by A0A0L8RJM9_SACEU.
- H+ [Golgi membrane] + phosphatidyl-L-serine (1-18:1, 2-18:1) [Golgi membrane] + 0.0052083 prot_A0A0L8RJM9 [cytoplasm] -> CO2 [Golgi membrane] + phosphatidylethanolamine (1-18:1, 2-18:1) [Golgi membrane]. PS decarboxylase (1-18:1, 2-18:1), Golgi membrane (No1), encoded by A0A0L8RJM9_SACEU.
- phosphatidyl-L-serine (1-16:0, 2-16:1) [vacuolar membrane] + H+ [vacuolar membrane] + 0.0052083 prot_A0A0L8RJM9 [cytoplasm] -> CO2 [vacuolar membrane] + phosphatidylethanolamine (1-16:0, 2-16:1) [vacuolar membrane]. PS decarboxylase (1-16:0, 2-16:1), vacuolar membrane (No1), encoded by A0A0L8RJM9_SACEU.
- H+ [vacuolar membrane] + phosphatidyl-L-serine (1-16:1, 2-16:1) [vacuolar membrane] + 0.0052083 prot_A0A0L8RJM9 [cytoplasm] -> CO2 [vacuolar membrane] + phosphatidylethanolamine (1-16:1, 2-16:1) [vacuolar membrane]. PS decarboxylase (1-16:1, 2-16:1), vacuolar membrane (No1), encoded by A0A0L8RJM9_SACEU.
- H+ [vacuolar membrane] + phosphatidyl-L-serine (1-18:0, 2-16:1) [vacuolar membrane] + 0.0052083 prot_A0A0L8RJM9 [cytoplasm] -> CO2 [vacuolar membrane] + phosphatidylethanolamine (1-18:0, 2-16:1) [vacuolar membrane]. PS decarboxylase (1-18:0, 2-16:1), vacuolar membrane (No1), encoded by A0A0L8RJM9_SACEU.
- H+ [vacuolar membrane] + phosphatidyl-L-serine (1-18:1, 2-16:1) [vacuolar membrane] + 0.0052083 prot_A0A0L8RJM9 [cytoplasm] -> CO2 [vacuolar membrane] + phosphatidylethanolamine (1-18:1, 2-16:1) [vacuolar membrane]. PS decarboxylase (1-18:1, 2-16:1), vacuolar membrane (No1), encoded by A0A0L8RJM9_SACEU.
- H+ [vacuolar membrane] + phosphatidyl-L-serine (1-16:0, 2-18:1) [vacuolar membrane] + 0.0052083 prot_A0A0L8RJM9 [cytoplasm] -> CO2 [vacuolar membrane] + phosphatidylethanolamine (1-16:0, 2-18:1) [vacuolar membrane]. PS decarboxylase (1-16:0, 2-18:1), vacuolar membrane (No1), encoded by A0A0L8RJM9_SACEU.
- H+ [vacuolar membrane] + phosphatidyl-L-serine (1-16:1, 2-18:1) [vacuolar membrane] + 0.0052083 prot_A0A0L8RJM9 [cytoplasm] -> CO2 [vacuolar membrane] + phosphatidylethanolamine (1-16:1, 2-18:1) [vacuolar membrane]. PS decarboxylase (1-16:1, 2-18:1), vacuolar membrane (No1), encoded by A0A0L8RJM9_SACEU.
- H+ [vacuolar membrane] + phosphatidyl-L-serine (1-18:0, 2-18:1) [vacuolar membrane] + 0.0052083 prot_A0A0L8RJM9 [cytoplasm] -> CO2 [vacuolar membrane] + phosphatidylethanolamine (1-18:0, 2-18:1) [vacuolar membrane]. PS decarboxylase (1-18:0, 2-18:1), vacuolar membrane (No1), encoded by A0A0L8RJM9_SACEU.
- H+ [vacuolar membrane] + phosphatidyl-L-serine (1-18:1, 2-18:1) [vacuolar membrane] + 0.0052083 prot_A0A0L8RJM9 [cytoplasm] -> CO2 [vacuolar membrane] + phosphatidylethanolamine (1-18:1, 2-18:1) [vacuolar membrane]. PS decarboxylase (1-18:1, 2-18:1), vacuolar membrane (No1), encoded by A0A0L8RJM9_SACEU.
- phosphatidylcholine (1-16:0, 2-16:1) [cell envelope] + H2O [cell envelope] + 0.00029869 prot_A0A0L8RFW9 [cytoplasm] -> choline [cell envelope] + H+ [cell envelope] + phosphatidate (1-16:0, 2-16:1) [cell envelope]. PC phospholipase D (1-16:0, 2-16:1), cell envelope (No1), encoded by A0A0L8RFW9_SACEU.
- H2O [cell envelope] + phosphatidylcholine (1-16:1, 2-16:1) [cell envelope] + 0.00029869 prot_A0A0L8RFW9 [cytoplasm] -> choline [cell envelope] + H+ [cell envelope] + phosphatidate (1-16:1, 2-16:1) [cell envelope]. PC phospholipase D (1-16:1, 2-16:1), cell envelope (No1), encoded by A0A0L8RFW9_SACEU.
- H2O [cell envelope] + phosphatidylcholine (1-18:0, 2-16:1) [cell envelope] + 0.00029869 prot_A0A0L8RFW9 [cytoplasm] -> choline [cell envelope] + H+ [cell envelope] + phosphatidate (1-18:0, 2-16:1) [cell envelope]. PC phospholipase D (1-18:0, 2-16:1), cell envelope (No1), encoded by A0A0L8RFW9_SACEU.
- H2O [cell envelope] + phosphatidylcholine (1-18:1, 2-16:1) [cell envelope] + 0.00029869 prot_A0A0L8RFW9 [cytoplasm] -> choline [cell envelope] + H+ [cell envelope] + phosphatidate (1-18:1, 2-16:1) [cell envelope]. PC phospholipase D (1-18:1, 2-16:1), cell envelope (No1), encoded by A0A0L8RFW9_SACEU.
- H2O [cell envelope] + phosphatidylcholine (1-16:0, 2-18:1) [cell envelope] + 0.00029869 prot_A0A0L8RFW9 [cytoplasm] -> choline [cell envelope] + H+ [cell envelope] + phosphatidate (1-16:0, 2-18:1) [cell envelope]. PC phospholipase D (1-16:0, 2-18:1), cell envelope (No1), encoded by A0A0L8RFW9_SACEU.
- H2O [cell envelope] + phosphatidylcholine (1-16:1, 2-18:1) [cell envelope] + 0.00029869 prot_A0A0L8RFW9 [cytoplasm] -> choline [cell envelope] + H+ [cell envelope] + phosphatidate (1-16:1, 2-18:1) [cell envelope]. PC phospholipase D (1-16:1, 2-18:1), cell envelope (No1), encoded by A0A0L8RFW9_SACEU.
- H2O [cell envelope] + phosphatidylcholine (1-18:0, 2-18:1) [cell envelope] + 0.00029869 prot_A0A0L8RFW9 [cytoplasm] -> choline [cell envelope] + H+ [cell envelope] + phosphatidate (1-18:0, 2-18:1) [cell envelope]. PC phospholipase D (1-18:0, 2-18:1), cell envelope (No1), encoded by A0A0L8RFW9_SACEU.
- H2O [cell envelope] + phosphatidylcholine (1-18:1, 2-18:1) [cell envelope] + 0.00029869 prot_A0A0L8RFW9 [cytoplasm] -> choline [cell envelope] + H+ [cell envelope] + phosphatidate (1-18:1, 2-18:1) [cell envelope]. PC phospholipase D (1-18:1, 2-18:1), cell envelope (No1), encoded by A0A0L8RFW9_SACEU.
- FAD + glycerol 3-phosphate -> dihydroxyacetone phosphate + FADH2 in the mitochondrion. glycerol-3-phosphate dehydrogenase (fad) (EC 1.1.5.3), encoded by A0A0L8RHW4_SACEU.
- dihydroxyacetone phosphate + H+ + NADH -> pmet_r_0492 in the mitochondrion. glycerol-3-phosphate dehydrogenase (NAD) (arm), encoded by A0A0L8RLD9_SACEU or A0A0L8RHT8_SACEU.
- 7.1225e-07 prot_A0A0L8RLD9 [cytoplasm] + pmet_r_0492 [mitochondrion] -> glycerol 3-phosphate [mitochondrion] + NAD [mitochondrion]. glycerol-3-phosphate dehydrogenase (NAD) (No1), encoded by A0A0L8RLD9_SACEU.
- 7.1225e-07 prot_A0A0L8RHT8 [cytoplasm] + pmet_r_0492 [mitochondrion] -> glycerol 3-phosphate [mitochondrion] + NAD [mitochondrion]. glycerol-3-phosphate dehydrogenase (NAD) (No2), encoded by A0A0L8RHT8_SACEU.
- isocitrate -> glyoxylate + succinate in the cytoplasm. isocitrate lyase (EC 4.1.3.1, 4.1.3.30), encoded by A0A0L8RLI1_SACEU.
- UDP-D-glucose -> UDP-D-galactose in the cytoplasm. UDPglucose 4-epimerase (EC 5.1.3.2, 5.1.3.3), encoded by A0A0L8RMS9_SACEU.
- UDP-D-galactose -> UDP-D-glucose in the cytoplasm. UDPglucose 4-epimerase (reversible) (EC 5.1.3.2, 5.1.3.3), encoded by A0A0L8RMS9_SACEU.
- farnesyl diphosphate [lipid particle] + isopentenyl diphosphate [lipid particle] + 8.4175e-05 prot_A0A0L8RN06 [cytoplasm] -> diphosphate [lipid particle] + geranylgeranyl diphosphate [lipid particle]. cis-prenyltransferase step 01 (No1), encoded by A0A0L8RN06_SACEU.
- geranylgeranyl diphosphate [lipid particle] + isopentenyl diphosphate [lipid particle] + 0.00081699 prot_A0A0L8RN06 [cytoplasm] -> diphosphate [lipid particle] + pentaprenyl diphosphate [lipid particle]. cis-prenyltransferase step 02 (No1), encoded by A0A0L8RN06_SACEU.
- isopentenyl diphosphate [lipid particle] + pentaprenyl diphosphate [lipid particle] + 0.0075075 prot_A0A0L8RN06 [cytoplasm] -> diphosphate [lipid particle] + hexaprenyl diphosphate [lipid particle]. cis-prenyltransferase step 03 (No1), encoded by A0A0L8RN06_SACEU.
- hexaprenyl diphosphate [lipid particle] + isopentenyl diphosphate [lipid particle] + 0.0075075 prot_A0A0L8RN06 [cytoplasm] -> diphosphate [lipid particle] + heptaprenyl diphosphate [lipid particle]. cis-prenyltransferase step 04 (No1), encoded by A0A0L8RN06_SACEU.
- heptaprenyl diphosphate [lipid particle] + isopentenyl diphosphate [lipid particle] + 0.0075075 prot_A0A0L8RN06 [cytoplasm] -> diphosphate [lipid particle] + octaprenyl diphosphate [lipid particle]. cis-prenyltransferase step 05 (No1), encoded by A0A0L8RN06_SACEU.
- isopentenyl diphosphate [lipid particle] + octaprenyl diphosphate [lipid particle] + 0.0075075 prot_A0A0L8RN06 [cytoplasm] -> diphosphate [lipid particle] + nonaprenyl diphosphate [lipid particle]. cis-prenyltransferase step 06 (No1), encoded by A0A0L8RN06_SACEU.
- isopentenyl diphosphate [lipid particle] + nonaprenyl diphosphate [lipid particle] + 0.0075075 prot_A0A0L8RN06 [cytoplasm] -> decaprenyl diphosphate [lipid particle] + diphosphate [lipid particle]. cis-prenyltransferase step 07 (No1), encoded by A0A0L8RN06_SACEU.
- decaprenyl diphosphate [lipid particle] + isopentenyl diphosphate [lipid particle] + 0.0075075 prot_A0A0L8RN06 [cytoplasm] -> diphosphate [lipid particle] + undecaprenyl diphosphate [lipid particle]. cis-prenyltransferase step 08 (No1), encoded by A0A0L8RN06_SACEU.
- isopentenyl diphosphate [lipid particle] + undecaprenyl diphosphate [lipid particle] + 0.0075075 prot_A0A0L8RN06 [cytoplasm] -> diphosphate [lipid particle] + dodecaprenyl diphosphate [lipid particle]. cis-prenyltransferase step 09 (No1), encoded by A0A0L8RN06_SACEU.
- dodecaprenyl diphosphate [lipid particle] + isopentenyl diphosphate [lipid particle] + 0.0075075 prot_A0A0L8RN06 [cytoplasm] -> diphosphate [lipid particle] + tridecaprenyl diphosphate [lipid particle]. cis-prenyltransferase step 10 (No1), encoded by A0A0L8RN06_SACEU.
- isopentenyl diphosphate [lipid particle] + tridecaprenyl diphosphate [lipid particle] + 0.0075075 prot_A0A0L8RN06 [cytoplasm] -> diphosphate [lipid particle] + tetradecaprenyl diphosphate [lipid particle]. cis-prenyltransferase step 11 (No1), encoded by A0A0L8RN06_SACEU.
- isopentenyl diphosphate [lipid particle] + tetradecaprenyl diphosphate [lipid particle] + 0.0075075 prot_A0A0L8RN06 [cytoplasm] -> diphosphate [lipid particle] + pentadecaprenyl diphosphate [lipid particle]. cis-prenyltransferase step 12 (No1), encoded by A0A0L8RN06_SACEU.
- isopentenyl diphosphate [lipid particle] + pentadecaprenyl diphosphate [lipid particle] + 0.0075075 prot_A0A0L8RN06 [cytoplasm] -> diphosphate [lipid particle] + hexadecaprenyl diphosphate [lipid particle]. cis-prenyltransferase step 13 (No1), encoded by A0A0L8RN06_SACEU.
- hexadecaprenyl diphosphate [lipid particle] + isopentenyl diphosphate [lipid particle] + 0.0075075 prot_A0A0L8RN06 [cytoplasm] -> diphosphate [lipid particle] + heptadecaprenyl diphosphate [lipid particle]. cis-prenyltransferase step 14 (No1), encoded by A0A0L8RN06_SACEU.
- heptadecaprenyl diphosphate [lipid particle] + isopentenyl diphosphate [lipid particle] + 0.0075075 prot_A0A0L8RN06 [cytoplasm] -> diphosphate [lipid particle] + octadecaprenyl diphosphate [lipid particle]. cis-prenyltransferase step 15 (No1), encoded by A0A0L8RN06_SACEU.
- isopentenyl diphosphate [lipid particle] + octadecaprenyl diphosphate [lipid particle] + 0.0075075 prot_A0A0L8RN06 [cytoplasm] -> diphosphate [lipid particle] + nonadecaprenyl diphosphate [lipid particle]. cis-prenyltransferase step 16 (No1), encoded by A0A0L8RN06_SACEU.
- isopentenyl diphosphate [lipid particle] + nonadecaprenyl diphosphate [lipid particle] + 0.0075075 prot_A0A0L8RN06 [cytoplasm] -> diphosphate [lipid particle] + icosaprenyl diphosphate [lipid particle]. cis-prenyltransferase step 17 (No1), encoded by A0A0L8RN06_SACEU.
- icosaprenyl diphosphate [lipid particle] + isopentenyl diphosphate [lipid particle] + 0.0075075 prot_A0A0L8RN06 [cytoplasm] -> diphosphate [lipid particle] + henicosaprenyl diphosphate [lipid particle]. cis-prenyltransferase step 18 (No1), encoded by A0A0L8RN06_SACEU.
- henicosaprenyl diphosphate [lipid particle] + isopentenyl diphosphate [lipid particle] + 0.0075075 prot_A0A0L8RN06 [cytoplasm] -> diphosphate [lipid particle] + docosaprenyl diphosphate [lipid particle]. cis-prenyltransferase step 19 (No1), encoded by A0A0L8RN06_SACEU.
- diphosphate [lipid particle] + octadecaprenyl diphosphate [lipid particle] + 8.4175e-05 prot_A0A0L8RN06 [cytoplasm] -> heptadecaprenyl diphosphate [lipid particle] + isopentenyl diphosphate [lipid particle]. cis-prenyltransferase step 15 (reversible) (No1), encoded by A0A0L8RN06_SACEU.
- diphosphate [lipid particle] + heptadecaprenyl diphosphate [lipid particle] + 8.4175e-05 prot_A0A0L8RN06 [cytoplasm] -> hexadecaprenyl diphosphate [lipid particle] + isopentenyl diphosphate [lipid particle]. cis-prenyltransferase step 14 (reversible) (No1), encoded by A0A0L8RN06_SACEU.
- citrate -> pmet_r_0303 in the cytoplasm. citrate to cis-aconitate(3-), cytoplasmic (arm), encoded by A0A0L8REX6_SACEU or A0A0L8RGC2_SACEU.
- 1.382e-10 prot_A0A0L8REX6 + pmet_r_0303 -> cis-aconitate + H2O in the cytoplasm. citrate to cis-aconitate(3-), cytoplasmic (No1), encoded by A0A0L8REX6_SACEU.
- cis-aconitate + H2O -> pmet_r_2305 in the cytoplasm. cis-aconitate(3-) to isocitrate (arm), encoded by A0A0L8REX6_SACEU or A0A0L8RGC2_SACEU.
- 1.382e-10 prot_A0A0L8REX6 + pmet_r_2305 -> isocitrate in the cytoplasm. cis-aconitate(3-) to isocitrate (No1), encoded by A0A0L8REX6_SACEU.
- isocitrate -> pmet_r_2305_REV in the cytoplasm. cis-aconitate(3-) to isocitrate (reversible) (arm), encoded by A0A0L8REX6_SACEU or A0A0L8RGC2_SACEU.
- 1.382e-10 prot_A0A0L8REX6 + pmet_r_2305_REV -> cis-aconitate + H2O in the cytoplasm. cis-aconitate(3-) to isocitrate (reversible) (No1), encoded by A0A0L8REX6_SACEU.
- cis-aconitate + H2O -> pmet_r_0303_REV in the cytoplasm. citrate to cis-aconitate(3-), cytoplasmic (reversible) (arm), encoded by A0A0L8REX6_SACEU or A0A0L8RGC2_SACEU.
- 1.382e-10 prot_A0A0L8REX6 + pmet_r_0303_REV -> citrate in the cytoplasm. citrate to cis-aconitate(3-), cytoplasmic (reversible) (No1), encoded by A0A0L8REX6_SACEU.
- 1.382e-10 prot_A0A0L8RGC2 + pmet_r_0303_REV -> citrate in the cytoplasm. citrate to cis-aconitate(3-), cytoplasmic (reversible) (No2), encoded by A0A0L8RGC2_SACEU.
- 1.382e-10 prot_A0A0L8RGC2 + pmet_r_2305_REV -> cis-aconitate + H2O in the cytoplasm. cis-aconitate(3-) to isocitrate (reversible) (No2), encoded by A0A0L8RGC2_SACEU.
- 1.382e-10 prot_A0A0L8RGC2 + pmet_r_2305 -> isocitrate in the cytoplasm. cis-aconitate(3-) to isocitrate (No2), encoded by A0A0L8RGC2_SACEU.
- 1.382e-10 prot_A0A0L8RGC2 + pmet_r_0303 -> cis-aconitate + H2O in the cytoplasm. citrate to cis-aconitate(3-), cytoplasmic (No2), encoded by A0A0L8RGC2_SACEU.
- ATP [mitochondrion] + CoA [mitochondrion] + itaconate [mitochondrion] + 4.7241e-06 prot_A0A0L8RB35 [cytoplasm] + 4.7241e-06 prot_A0A0L8RJX1 [cytoplasm] -> ADP [mitochondrion] + itaconyl-CoA [mitochondrion] + phosphate [mitochondrion]. itaconate-CoA ligase (ADP-forming) (No1), encoded by A0A0L8RJX1_SACEU and A0A0L8RB35_SACEU.
- ADP [mitochondrion] + itaconyl-CoA [mitochondrion] + phosphate [mitochondrion] + 1.2626e-05 prot_A0A0L8RB35 [cytoplasm] + 1.2626e-05 prot_A0A0L8RJX1 [cytoplasm] -> ATP [mitochondrion] + CoA [mitochondrion] + itaconate [mitochondrion]. itaconate-CoA ligase (ADP-forming) (reversible) (No1), encoded by A0A0L8RJX1_SACEU and A0A0L8RB35_SACEU.
- ATP + dIDP + 1.3323e-07 prot_A0A0L8RFN4 -> ADP + dITP in the cytoplasm. nucleoside diphosphate kinase (No1), encoded by A0A0L8RFN4_SACEU.
- ADP + dITP + 2.0886e-05 prot_A0A0L8RFN4 -> ATP + dIDP in the cytoplasm. nucleoside diphosphate kinase (reversible) (No1), encoded by A0A0L8RFN4_SACEU.
- ATP + dUDP + 1.3323e-07 prot_A0A0L8RFN4 -> ADP + dUTP in the cytoplasm. nucleoside diphosphate kinase (No1), encoded by A0A0L8RFN4_SACEU.
- ADP + dUTP + 2.0886e-05 prot_A0A0L8RFN4 -> ATP + dUDP in the cytoplasm. nucleoside diphosphate kinase (reversible) (No1), encoded by A0A0L8RFN4_SACEU.
- guanosine [mitochondrion] + phosphate [mitochondrion] + 4.7081e-06 prot_A0A0L8REN9 [cytoplasm] -> alpha-D-ribose 1-phosphate(2-) [mitochondrion] + guanine [mitochondrion]. guanosine phosphorylase (No1), encoded by A0A0L8REN9_SACEU.
- alpha-D-ribose 1-phosphate(2-) [mitochondrion] + guanine [mitochondrion] + 1.7581e-06 prot_A0A0L8REN9 [cytoplasm] -> guanosine [mitochondrion] + phosphate [mitochondrion]. guanosine phosphorylase (reversible) (No1), encoded by A0A0L8REN9_SACEU.
- phosphatidate (1-16:0, 2-16:1) [mitochondrial membrane] + CTP [mitochondrial membrane] + H+ [mitochondrial membrane] + 3.1141e-05 prot_A0A0L8RNI6 [cytoplasm] -> diphosphate [mitochondrial membrane] + CDP-diacylglycerol (1-16:0, 2-16:1) [mitochondrial membrane]. CDP-diacylglycerol synthase (1-16:0, 2-16:1), mitochondrial membrane (No1), encoded by A0A0L8RNI6_SACEU.
- diphosphate [mitochondrial membrane] + CDP-diacylglycerol (1-16:0, 2-16:1) [mitochondrial membrane] + 3.1141e-05 prot_A0A0L8RNI6 [cytoplasm] -> phosphatidate (1-16:0, 2-16:1) [mitochondrial membrane] + CTP [mitochondrial membrane] + H+ [mitochondrial membrane]. CDP-diacylglycerol synthase (1-16:0, 2-16:1), mitochondrial membrane (reversible) (No1), encoded by A0A0L8RNI6_SACEU.
- CTP [mitochondrial membrane] + H+ [mitochondrial membrane] + phosphatidate (1-16:1, 2-16:1) [mitochondrial membrane] + 3.1141e-05 prot_A0A0L8RNI6 [cytoplasm] -> diphosphate [mitochondrial membrane] + CDP-diacylglycerol (1-16:1, 2-16:1) [mitochondrial membrane]. CDP-diacylglycerol synthase (1-16:1, 2-16:1), mitochondrial membrane (No1), encoded by A0A0L8RNI6_SACEU.
- diphosphate [mitochondrial membrane] + CDP-diacylglycerol (1-16:1, 2-16:1) [mitochondrial membrane] + 3.1141e-05 prot_A0A0L8RNI6 [cytoplasm] -> CTP [mitochondrial membrane] + H+ [mitochondrial membrane] + phosphatidate (1-16:1, 2-16:1) [mitochondrial membrane]. CDP-diacylglycerol synthase (1-16:1, 2-16:1), mitochondrial membrane (reversible) (No1), encoded by A0A0L8RNI6_SACEU.
- CTP [mitochondrial membrane] + H+ [mitochondrial membrane] + phosphatidate (1-18:0, 2-16:1) [mitochondrial membrane] + 3.1141e-05 prot_A0A0L8RNI6 [cytoplasm] -> diphosphate [mitochondrial membrane] + CDP-diacylglycerol (1-18:0, 2-16:1) [mitochondrial membrane]. CDP-diacylglycerol synthase (1-18:0, 2-16:1), mitochondrial membrane (No1), encoded by A0A0L8RNI6_SACEU.
- diphosphate [mitochondrial membrane] + CDP-diacylglycerol (1-18:0, 2-16:1) [mitochondrial membrane] + 3.1141e-05 prot_A0A0L8RNI6 [cytoplasm] -> CTP [mitochondrial membrane] + H+ [mitochondrial membrane] + phosphatidate (1-18:0, 2-16:1) [mitochondrial membrane]. CDP-diacylglycerol synthase (1-18:0, 2-16:1), mitochondrial membrane (reversible) (No1), encoded by A0A0L8RNI6_SACEU.
- CTP [mitochondrial membrane] + H+ [mitochondrial membrane] + phosphatidate (1-18:1, 2-16:1) [mitochondrial membrane] + 3.1141e-05 prot_A0A0L8RNI6 [cytoplasm] -> diphosphate [mitochondrial membrane] + CDP-diacylglycerol (1-18:1, 2-16:1) [mitochondrial membrane]. CDP-diacylglycerol synthase (1-18:1, 2-16:1), mitochondrial membrane (No1), encoded by A0A0L8RNI6_SACEU.
- diphosphate [mitochondrial membrane] + CDP-diacylglycerol (1-18:1, 2-16:1) [mitochondrial membrane] + 3.1141e-05 prot_A0A0L8RNI6 [cytoplasm] -> CTP [mitochondrial membrane] + H+ [mitochondrial membrane] + phosphatidate (1-18:1, 2-16:1) [mitochondrial membrane]. CDP-diacylglycerol synthase (1-18:1, 2-16:1), mitochondrial membrane (reversible) (No1), encoded by A0A0L8RNI6_SACEU.
- CTP [mitochondrial membrane] + H+ [mitochondrial membrane] + phosphatidate (1-16:0, 2-18:1) [mitochondrial membrane] + 3.1141e-05 prot_A0A0L8RNI6 [cytoplasm] -> diphosphate [mitochondrial membrane] + CDP-diacylglycerol (1-16:0, 2-18:1) [mitochondrial membrane]. CDP-diacylglycerol synthase (1-16:0, 2-18:1), mitochondrial membrane (No1), encoded by A0A0L8RNI6_SACEU.
- diphosphate [mitochondrial membrane] + CDP-diacylglycerol (1-16:0, 2-18:1) [mitochondrial membrane] + 3.1141e-05 prot_A0A0L8RNI6 [cytoplasm] -> CTP [mitochondrial membrane] + H+ [mitochondrial membrane] + phosphatidate (1-16:0, 2-18:1) [mitochondrial membrane]. CDP-diacylglycerol synthase (1-16:0, 2-18:1), mitochondrial membrane (reversible) (No1), encoded by A0A0L8RNI6_SACEU.
- CTP [mitochondrial membrane] + H+ [mitochondrial membrane] + phosphatidate (1-16:1, 2-18:1) [mitochondrial membrane] + 3.1141e-05 prot_A0A0L8RNI6 [cytoplasm] -> diphosphate [mitochondrial membrane] + CDP-diacylglycerol (1-16:1, 2-18:1) [mitochondrial membrane]. CDP-diacylglycerol synthase (1-16:1, 2-18:1), mitochondrial membrane (No1), encoded by A0A0L8RNI6_SACEU.
- diphosphate [mitochondrial membrane] + CDP-diacylglycerol (1-16:1, 2-18:1) [mitochondrial membrane] + 3.1141e-05 prot_A0A0L8RNI6 [cytoplasm] -> CTP [mitochondrial membrane] + H+ [mitochondrial membrane] + phosphatidate (1-16:1, 2-18:1) [mitochondrial membrane]. CDP-diacylglycerol synthase (1-16:1, 2-18:1), mitochondrial membrane (reversible) (No1), encoded by A0A0L8RNI6_SACEU.